One subsystem of EMBL GEMs Thermus antranikianii DSM 12462, a genome-scale metabolic model of Thermus antranikianii DSM 12462: 48 reactions and 21 genes.
The model file names no subsystems; reactions are grouped by the subsystem or pathway that their identifiers have in BiGG, VMH, KEGG or MetaCyc, so a group may be only a fragment of its pathway.

- 3-Oxooctadecanoyl-CoA + CoA <=> Acetyl-CoA + Palmitoyl-CoA (n-C16:0CoA) in the cytosol. Acetyl-CoA acyltransferase (hexadecanoyl-CoA), (r), no gene assigned.
- 2 Acetyl-CoA <=> Acetoacetyl-CoA + CoA in the cytosol. Acetyl-CoA C-acetyltransferase (EC 2.3.1.9), encoded by WP_028492862.1 or WP_028492896.1 or WP_028493100.1.
- Acetoacetyl-CoA + H+ + NADH <=> (S)-3-Hydroxybutanoyl-CoA + NAD+ in the cytosol. 3-hydroxyacyl-CoA dehydrogenase (acetoacetyl-CoA) (EC 1.1.1.35), encoded by WP_028493126.1.
- (S)-3-Hydroxybutanoyl-CoA <=> Crotonoyl-CoA + H2O in the cytosol. 3-hydroxyacyl-CoA dehydratase (3-hydroxybutanoyl-CoA) (EC 4.2.1.55), encoded by WP_028493144.1 or WP_028494179.1 or WP_028494698.1.
- Butanoyl-CoA + FAD <=> Crotonoyl-CoA + FADH2 in the cytosol. Acyl-CoA dehydrogenase (butanoyl-CoA) (EC 1.3.99.3), encoded by WP_028492839.1 or WP_028494752.1 or WP_038050659.1.
- (S)-3-Hydroxybutanoyl-CoA + NAD+ => Acetoacetyl-CoA + H+ + NADH in the cytosol. 3-hydroxyacyl-CoA dehydrogenase (acetoacetyl-CoA) (EC 1.1.1.35), encoded by WP_028493206.1.
- Acetyl-CoA + Butanoyl-CoA <=> 3-Oxohexanoyl-CoA + CoA in the cytosol. Acetyl-CoA C-acyltransferase (butanoyl-CoA) (r) (EC 2.3.1.9), encoded by WP_028492896.1.
- 3-Oxohexanoyl-CoA + H+ + NADH <=> (S)-3-Hydroxyhexanoyl-CoA + NAD+ in the cytosol. 3-hydroxyacyl-CoA dehydrogenase (3-oxohexanoyl-CoA) (EC 1.1.1.35), encoded by WP_028492897.1 or WP_028493126.1.
- (S)-3-Hydroxyhexanoyl-CoA <=> H2O + Trans-Hex-2-enoyl-CoA in the cytosol. 3-hydroxyacyl-CoA dehydratase (3-hydroxyhexanoyl-CoA) (EC 4.2.1.74), encoded by WP_028494179.1 or WP_028494698.1.
- FAD + Hexanoyl-CoA (n-C6:0CoA) <=> FADH2 + Trans-Hex-2-enoyl-CoA in the cytosol. Acyl-CoA dehydrogenase (hexanoyl-CoA) (EC 1.3.99.3), encoded by WP_028492839.1 or WP_028494752.1 or WP_038050659.1.
- (S)-3-Hydroxyhexanoyl-CoA + NAD+ => 3-Oxohexanoyl-CoA + H+ + NADH in the cytosol. 3-hydroxyacyl-CoA dehydrogenase (3-oxohexanoyl-CoA) (EC 1.1.1.35), encoded by WP_028493206.1.
- Acetyl-CoA + Hexanoyl-CoA (n-C6:0CoA) <=> 3-Oxooctanoyl-CoA + CoA in the cytosol. Acetyl-CoA C-acyltransferase (hexanoyl-CoA) (r) (EC 2.3.1.9), encoded by WP_028492896.1.
- 3-Oxooctanoyl-CoA + H+ + NADH <=> (S)-3-Hydroxyoctanoyl-CoA + NAD+ in the cytosol. 3-hydroxyacyl-CoA dehydrogenase (3-oxooctanoyl-CoA) (EC 1.1.1.35), encoded by WP_028492897.1 or WP_028493126.1.
- (S)-3-Hydroxyoctanoyl-CoA <=> H2O + Trans-Oct-2-enoyl-CoA in the cytosol. 3-hydroxyacyl-CoA dehydratase (3-hydroxyoctanoyl-CoA) (EC 4.2.1.74), encoded by WP_028494179.1 or WP_028494698.1.
- FAD + Octanoyl-CoA (n-C8:0CoA) <=> FADH2 + Trans-Oct-2-enoyl-CoA in the cytosol. Acyl-CoA dehydrogenase (octanoyl-CoA) (EC 1.3.99.3), encoded by WP_028492839.1 or WP_038050659.1.
- (S)-3-Hydroxyoctanoyl-CoA + NAD+ => 3-Oxooctanoyl-CoA + H+ + NADH in the cytosol. 3-hydroxyacyl-CoA dehydrogenase (3-oxooctanoyl-CoA) (EC 1.1.1.35), encoded by WP_028493206.1.
- Acetyl-CoA + Octanoyl-CoA (n-C8:0CoA) <=> 3-Oxodecanoyl-CoA + CoA in the cytosol. Acetyl-CoA C-acyltransferase (octanoyl-CoA) (r) (EC 2.3.1.9), encoded by WP_028492896.1.
- 3-Oxodecanoyl-CoA + H+ + NADH <=> (S)-3-Hydroxydecanoyl-CoA + NAD+ in the cytosol. 3-hydroxyacyl-CoA dehydrogenase (3-oxodecanoyl-CoA) (EC 1.1.1.35), encoded by WP_028492897.1 or WP_028493126.1.
- (S)-3-Hydroxydecanoyl-CoA <=> Trans-Dec-2-enoyl-CoA + H2O in the cytosol. 3-hydroxyacyl-CoA dehydratase (3-hydroxydecanoyl-CoA) (EC 4.2.1.74), encoded by WP_028494179.1 or WP_028494698.1.
- Decanoyl-CoA (n-C10:0CoA) + FAD <=> Trans-Dec-2-enoyl-CoA + FADH2 in the cytosol. Acyl-CoA dehydrogenase (decanoyl-CoA) (EC 1.3.99.3), encoded by WP_028492839.1 or WP_038050659.1.
- (S)-3-Hydroxydecanoyl-CoA + NAD+ => 3-Oxodecanoyl-CoA + H+ + NADH in the cytosol. 3-hydroxyacyl-CoA dehydrogenase (3-oxodecanoyl-CoA) (EC 1.1.1.35), encoded by WP_028493206.1.
- Acetyl-CoA + Dodecanoyl-CoA (n-C12:0CoA) <=> 3-Oxotetradecanoyl-CoA + CoA in the cytosol. Acetyl-CoA C-acyltransferase (dodecanoyl-CoA) (r) (EC 2.3.1.9), encoded by WP_028492896.1.
- 3-Oxotetradecanoyl-CoA + H+ + NADH <=> (S)-3-Hydroxytetradecanoyl-CoA + NAD+ in the cytosol. 3-hydroxyacyl-CoA dehydrogenase (3-oxotetradecanoyl-CoA) (EC 1.1.1.35), encoded by WP_028492897.1 or WP_028493126.1.
- (S)-3-Hydroxytetradecanoyl-CoA <=> H2O + Trans-Tetradec-2-enoyl-CoA in the cytosol. 3-hydroxyacyl-CoA dehydratase (3-hydroxytetradecanoyl-CoA) (EC 4.2.1.74), encoded by WP_028494179.1 or WP_028494698.1.
- FAD + Tetradecanoyl-CoA (n-C14:0CoA) <=> FADH2 + Trans-Tetradec-2-enoyl-CoA in the cytosol. Acyl-CoA dehydrogenase (tetradecanoyl-CoA) (EC 1.3.99.3), encoded by WP_028492839.1 or WP_038050659.1.
- Tetradecenoyl-CoA (n-C14:1CoA) <=> Trans-Tetradec-2-enoyl-CoA in the cytosol. 3-cis-2-trans-enoyl-CoA isomerase (EC 5.3.3.8), encoded by WP_028494179.1 or WP_028494698.1.
- (S)-3-Hydroxytetradecanoyl-CoA + NAD+ => 3-Oxotetradecanoyl-CoA + H+ + NADH in the cytosol. 3-hydroxyacyl-CoA dehydrogenase (3-oxotetradecanoyl-CoA) (EC 1.1.1.35), encoded by WP_028493206.1.
- Acetyl-CoA + Tetradecanoyl-CoA (n-C14:0CoA) <=> 3-Oxohexadecanoyl-CoA + CoA in the cytosol. Acetyl-CoA C-acyltransferase (tetradecanoyl-CoA) (r) (EC 2.3.1.9), encoded by WP_028492896.1.
- 3-Oxohexadecanoyl-CoA + H+ + NADH <=> (S)-3-Hydroxyhexadecanoyl-CoA + NAD+ in the cytosol. 3-hydroxyacyl-CoA dehydrogenase (3-oxohexadecanoyl-CoA) (EC 1.1.1.35), encoded by WP_028492897.1 or WP_028493126.1.
- (S)-3-Hydroxyhexadecanoyl-CoA <=> H2O + Trans-Hexadec-2-enoyl-CoA in the cytosol. 3-hydroxyacyl-CoA dehydratase (3-hydroxyhexadecanoyl-CoA) (EC 4.2.1.74), encoded by WP_028494179.1 or WP_028494698.1.
- FAD + Palmitoyl-CoA (n-C16:0CoA) <=> FADH2 + Trans-Hexadec-2-enoyl-CoA in the cytosol. Acyl-CoA dehydrogenase (hexadecanoyl-CoA) (EC 1.3.99.3), encoded by WP_028492839.1 or WP_038050659.1.
- Hexadecenoyl-CoA (n-C16:1CoA) <=> Trans-Hexadec-2-enoyl-CoA in the cytosol. 3-cis-2-trans-enoyl-CoA isomerase (EC 5.3.3.8), encoded by WP_028494179.1 or WP_028494698.1.
- (S)-3-Hydroxyhexadecanoyl-CoA + NAD+ => 3-Oxohexadecanoyl-CoA + H+ + NADH in the cytosol. 3-hydroxyacyl-CoA dehydrogenase (3-oxohexadecanoyl-CoA) (EC 1.1.1.35), encoded by WP_028493206.1.
- Acetyl-CoA + ATP + Bicarbonate => ADP + H+ + Malonyl-CoA + Phosphate in the cytosol. Acetyl-CoA carboxylase (EC 6.4.1.2), encoded by WP_028493294.1 and WP_028493295.1 and WP_028494434.1 and WP_028494435.1.
- Acyl carrier protein + Malonyl-CoA <=> CoA + Malonyl-[acyl-carrier protein] in the cytosol. Malonyl-CoA-ACP transacylase (EC 2.3.1.86), encoded by WP_028494581.1 or (WP_015716498.1 and WP_028494581.1).
- Acetyl-ACP + H+ + Malonyl-[acyl-carrier protein] => Acyl carrier protein + Acetoacetyl-ACP + CO2 in the cytosol. Beta-ketoacyl-ACP synthase (EC 2.3.1.86), encoded by WP_028493224.1 or WP_028494579.1 or WP_028494582.1.
- Acyl carrier protein + Acetyl-CoA <=> Acetyl-ACP + CoA in the cytosol. Acetyl-CoA ACP transacylase (EC 2.3.1.86), encoded by WP_028494579.1 or WP_028494582.1.
- Acetyl-CoA + H+ + Malonyl-[acyl-carrier protein] => Acetoacetyl-ACP + CO2 + CoA in the cytosol. Beta-ketoacyl-ACP synthase (2) (EC 2.3.1.180), encoded by WP_028494579.1 or WP_028494582.1.
- H+ + Malonyl-[acyl-carrier protein] => Acetyl-ACP + CO2 in the cytosol. Malonyl-ACP decarboxylase (EC 4.1.1.87), encoded by WP_028494579.1 or WP_028494582.1.
- Dodecanoyl-CoA (n-C12:0CoA) + FAD => Trans-Dodec-2-enoyl-CoA + FADH2 in the cytosol. Acyl-CoA dehydrogenase (dodecanoyl-CoA) (EC 1.3.99.3), encoded by WP_028492839.1 or WP_038050659.1.
- (S)-3-Hydroxydodecanoyl-CoA <=> Trans-Dodec-2-enoyl-CoA + H2O in the cytosol. 3-hydroxyacyl-CoA dehydratase (3-hydroxydodecanoyl-CoA) (EC 4.2.1.74), encoded by WP_028494179.1 or WP_028494698.1.
- FAD + Stearoyl-CoA (n-C18:0CoA) <=> FADH2 + Trans-Octadec-2-enoyl-CoA in the cytosol. Acyl-CoA dehydrogenase (octadecanoyl-CoA), encoded by WP_028492839.1 or WP_038050659.1.
- Octadecenoyl-CoA (n-C18:1CoA) <=> Trans-Octadec-2-enoyl-CoA in the cytosol. 3-cis-2-trans-enoyl-CoA isomerase (EC 5.3.3.8), encoded by WP_028494179.1 or WP_028494698.1.
- (S)-3-Hydroxyoctadecanoyl-CoA <=> H2O + Trans-Octadec-2-enoyl-CoA in the cytosol. 3-hydroxyacyl-CoA dehydratase (3-hydroxyoctadecanoyl-CoA) (EC 4.2.1.134), encoded by WP_028494179.1 or WP_028494698.1.
- 3-Oxooctadecanoyl-CoA + H+ + NADH <=> (S)-3-Hydroxyoctadecanoyl-CoA + NAD+ in the cytosol. 3-hydroxyacyl-CoA dehydrogenase (3-oxooctadecanoyl-CoA), peroxisomal (EC 1.1.1.35), encoded by WP_028493126.1.
- 3-Oxododecanoyl-CoA + CoA => Acetyl-CoA + Decanoyl-CoA (n-C10:0CoA) in the cytosol. Acetyl-CoA C-acyltransferase (decanoyl-CoA) (r) (EC 2.3.1.9), encoded by WP_028492896.1.
- 3-Oxododecanoyl-CoA + H+ + NADH <=> (S)-3-Hydroxydodecanoyl-CoA + NAD+ in the cytosol. 3-hydroxyacyl-CoA dehydrogenase (3-oxododecanoyl-CoA) (EC 1.1.1.35), encoded by WP_028492897.1 or WP_028493126.1.
- (S)-3-Hydroxydodecanoyl-CoA + NAD+ => 3-Oxododecanoyl-CoA + H+ + NADH in the cytosol. 3-hydroxyacyl-CoA dehydrogenase (3-oxododecanoyl-CoA) (EC 1.1.1.35), encoded by WP_028493206.1.

Subsystem: Membrane Lipid Metabolism